Tricarboxylic acid cycle in Paroceanicella profunda

Class: Carbohydrate metabolism. Proteins placed by automatic annotation (unreviewed entries).

Sub-pathway: isocitrate from oxaloacetate
Step 1 of 2: citrate synthase (unknown stereospecificity) (EC 2.3.3.16); citrate (Si)-synthase (EC 2.3.3.1). Genes: gltA (FDP22_13715, A0A5B8G0T0)
  oxaloacetate + acetyl-CoA + H2O = citrate + CoA + H(+) [RHEA:16845]
Step 2 of 2: aconitate hydratase (EC 4.2.1.3); 2-methylisocitrate dehydratase (EC 4.2.1.99). Genes: acnA (FDP22_14265, A0A5B8G2J8)
  citrate = D-threo-isocitrate [RHEA:10336]
  (2S,3R)-3-hydroxybutane-1,2,3-tricarboxylate = 2-methyl-cis-aconitate + H2O [RHEA:17941]

Sub-pathway: succinate from succinyl-CoA (ligase route)
Step 1 of 1: succinate--CoA ligase (ADP-forming) (EC 6.2.1.5); succinate--CoA ligase (GDP-forming) (EC 6.2.1.4). Genes: sucD (FDP22_03610, A0A5B8FUM7)
  succinate + ATP + CoA = succinyl-CoA + ADP + phosphate [RHEA:17661]
  GTP + succinate + CoA = succinyl-CoA + GDP + phosphate [RHEA:22120]
Step 1 of 1: succinate--CoA ligase (ADP-forming) (EC 6.2.1.5); succinate--CoA ligase (GDP-forming) (EC 6.2.1.4); malate--CoA ligase (EC 6.2.1.9). Genes: sucC (FDP22_03620, A0A5B8FQL8)
  succinate + ATP + CoA = succinyl-CoA + ADP + phosphate [RHEA:17661]
  GTP + succinate + CoA = succinyl-CoA + GDP + phosphate [RHEA:22120]
  (S)-malate + ATP + CoA = (S)-malyl-CoA + ADP + phosphate [RHEA:26193]

Sub-pathway: fumarate from succinate (eukaryal route)
Step 1 of 1: succinate dehydrogenase (EC 1.3.5.1). Genes: FDP22_03685 (A0A5B8FGK3), FDP22_03670 (A0A5B8FRI5)
  a quinone + succinate = fumarate + a quinol [RHEA:40523]

Sub-pathway: (S)-malate from fumarate
Step 1 of 1: fumarate hydratase (EC 4.2.1.2). Genes: fumC (FDP22_05980, A0A5B8FGT6)
  (S)-malate = fumarate + H2O [RHEA:12460]

Not placed at a step:
Other members. Genes: sdhD (FDP22_03665, A0A5B8FUN5)
